Organism: Paenibacillus typhae. Proteins placed by automatic annotation (unreviewed entries).

Member: molybdopterin molybdotransferase (EC 2.10.1.1). Genes: SAMN05216192_102265 (A0A1G8H0K2), SAMN05216192_10943 (A0A1G8NZC2)
  adenylyl-molybdopterin + molybdate = Mo-molybdopterin + AMP + H(+) [RHEA:35047]
Member: GTP 3',8-cyclase (EC 4.1.99.22). Genes: moaA (SAMN05216192_10823, A0A1G8N345), moaA (SAMN05216192_10942, A0A1G8NZE4)
  GTP + AH2 + S-adenosyl-L-methionine = (8S)-3',8-cyclo-7,8-dihydroguanosine 5'-triphosphate + 5'-deoxyadenosine + L-methionine + A + H(+) [RHEA:49576]
Member: cyclic pyranopterin monophosphate synthase (EC 4.6.1.17). Genes: moaC (SAMN05216192_1607, A0A1G9FNK1)
  (8S)-3',8-cyclo-7,8-dihydroguanosine 5'-triphosphate = cyclic pyranopterin phosphate + diphosphate [RHEA:49580]
Other members. Genes: SAMN05216192_106215 (A0A1G8LQY4)

Pathway: molybdopterin biosynthesis (cofactor biosynthesis) in Paenibacillus typhae.
